glycine cleavage

Organism: Cannabis sativa Purple Kush
Source: Csativa_pkCyc enzyme list, placed on PMN pathways by enzyme name (computationally predicted pathway/genome database)

Reactions in order:
1. glycine + a [glycine-cleavage complex H protein] N6-[(R)-lipoyl]-L-lysine + H+ <=> a [glycine-cleavage complex H protein] N6-aminomethyldihydrolipoyl-L-lysine + CO2 (EC 1.4.4.2; GCVP-RXN)
   enzyme: glycine decarboxylase, encoded by PK25813.1, PK15356.1, PK26095.1, PK06831.1, PK20056.1
   follows step 3
2. a [glycine-cleavage complex H protein] N6-aminomethyldihydrolipoyl-L-lysine + a tetrahydrofolate <=> a [glycine-cleavage complex H protein] N6-dihydrolipoyl-L-lysine + a 5,10-methylenetetrahydrofolate + ammonium (EC 2.1.2.10; GCVT-RXN)
   enzyme: aminomethyltransferase, encoded by PK07152.1, PK15356.1, PK26062.1, PK25428.1
3. a [glycine-cleavage complex H protein] N6-dihydrolipoyl-L-lysine + NAD+ <=> a [glycine-cleavage complex H protein] N6-[(R)-lipoyl]-L-lysine + NADH + H+ (EC 1.8.1.4; RXN-8629)
   enzyme: H-Gcv-protein-(dihydrolipoyl)lysine:NAD+ oxidoreductase, encoded by PK15356.1

Genes (8): PK25813.1, PK15356.1, PK26095.1, PK06831.1, PK20056.1, PK07152.1, PK26062.1, PK25428.1

Identifier: GLYCLEAV-PWY
Synonyms: glycine cleavage system; glycine decarboxylase complex; gcv system; glycine cleavage complex
Pathway class: Glycine Degradation
Evidence in the reference record: experimental

Summary (from the reference record of this pathway):
General Background 2-oxo acid dehydrogenase complexes convert 2-oxo acids to the corresponding acyl-CoA derivatives and produce NADH and CO2 in an irreversible reaction. Five members of this family are known at present, including the pyruvate dehydrogenase complex (PDHC), the 2-oxoglutarate dehydrogenase complex (OGDHC), the branched-chain α-keto acid dehydrogenase complex (BCDHC), the glycine cleavage complex (GDHC - this pathway), and the acetoin dehydrogenase complex (ADHC). They all function at strategic points in (usually aerobic) catabolic pathways and are subject to stringent control [PMID 9655933]. With the exception of GDHC, the 2-oxo acid dehydrogenase complexes share a common structure. They consist of three main components, namely a 2-oxo acid dehydrogenase (E1), a dihydrolipoamide acyltransferase (E2), and dihydrolipoamide dehydrogenase (E3). In Gram-positive bacteria and mitochondria, the E1 component is a heterodimer composed of two subunits, while in Gram-negative bacteria it is made of a single type of subunit. In all cases described so far, many copies of each subunit assemble to form the full complex. For example, the Escherichia coli K-12 pyruvate dehydrogenase comprises 24, 24, and 12 units of the E1, E2, and E3 components, respectively. The core of the complex is made of either 24 (Gram-negative bacteria) or 60 (mitochondria) E2 units, which contain the lipoyl active site in the form of lipoyllysine, as well as binding sites for the other two subunits. E1, which contains a thiamine diphosphate cofactor, catalyzes the binding of the 2-oxo acid to the lipoyl group of E2, which then transfers an acyl group (the nature of the acyl group depends on the particular enzyme) to coenzyme A, forming an acyl-CoA. During this transfer, the lipoyl group is reduced to dihydrolipoyl. E3 then transfers the protons to NAD, forming NADH and restoring the dihydrolipoyllysine group back to lipoyllysine. Cryoelectron microscopy of PDHC from Geobacillus stearothermophilus [PMID 12411477] and ox kidney [PMID 11752427] has revealed that the E2 inner core is surrounded by an outer shell of E1 and E3 components, with the lipoyl domains confined to the annular space between them where they must make successive journeys between the three types of active sites (E1-E3), which are physically far apart [PMID 12795594]. About This Pathway In eukaryotes the mitochondrial glycine cleavage complex (glycine decarboxylase complex) is a loosely-associated multienzyme complex that catalyzes the oxidative cleavage of glycine to carbon dioxide, ammonia, and a methylene group, in a multistep reaction (in [PMID 15791207]). The methylene group, carried by 5,10-methylenetetrahydropteroyl mono-L-glutamate, enters cellular one-carbon metabolism. In mammals, it is the primary pathway for glycine catabolism [PMID 6402507]. The glycine cleavage complex is composed of four different proteins: the P-protein (EC 1.4.4.2, glycine dehydrogenase (aminomethyl-transferring)); the T-protein (EC 2.1.2.10, aminomethyltransferase); the L-protein (EC 1.8.1.4, dihydrolipoyl dehydrogenase); and the H-protein (lipoyl-carrier protein, a non-enzyme that contains a lipoyl group that interacts successively with the three other components of the complex during the enzymatic reactions. The L-protein (also known as the E3 component) also participates in the pyruvate decarboxylation to acetyl CoA, the 2-oxoglutarate decarboxylation to succinyl-CoA, and the 2-oxoisovalerate decarboxylation to isobutanoyl-CoA multienzyme systems. In plants, this complex is known as the glycine decarboxylase complex and functions in photorespiration. Its components from the mitochondria of Pisum sativum (pea) leaf have been extensively studied [PMID 3080433] and reviewed in [PMID 11286922]. In vertebrates, the components of the glycine cleavage complex from Gallus gallus (chicken) have been well studied [PMID 1993704, 1526969, 1993703]. The glycine cleavage complex is also present in bacteria as shown here for the Escherichia coli glycine cleavage system [PMID 11495998]. In addition, components of the glycine cleavage complex have been characterized in archaea including the T-protein from Pyrococcus horikoshii [PMID 15272174] and the L-protein from halophilic archaebacteria [PMID 6426463, 8655478] (although the role of the L-protein in glycine metabolism in halophiles is unclear [PMID 8655478]). In yeast, studies have been done on the regulation of genes encoding components of the glycine cleavage complex [PMID 12702322]. In humans, non-ketotic hyperglycinemia results from deficiency-causing mutations in the genes encoding P-protein, or T-protein. This autosomal recessively inherited disorder results in accumulation of large amounts of glycine in body fluids such as plasma and cerebrospinal fluid, causing severe neurological symptoms [PMID 16450403] and in [PMID 16051266]. Mutations in gene DLD that encodes L-protein can result in lipoamide dehydrogenase deficiency, a disease with multiple physiological symptoms and significant morbidity [PMID 9934985]. Crystal structures of the components of the glycine cleavage complex have been determined from plant, animal, and bacterial sources. References include: P-protein [PMID 15791207], T-protein [PMID 15272174, 16051266], L-protein [PMID 10806386], and H-protein [PMID 10806386]. The reactions of the glycine cleavage complex are reversible, and also provide a route for glycine biosynthesis (see MetaCyc pathway glycine biosynthesis II).
